Pyridoxine 5'-phosphate biosynthesis in Vibrio furnissii

Class: Cofactor biosynthesis. Proteins placed by automatic annotation (unreviewed entries).

Sub-pathway: pyridoxine 5'-phosphate from D-erythrose 4-phosphate
Step 1 of 5: erythrose-4-phosphate dehydrogenase (EC 1.2.1.72). Genes: gapA (AMR76_20640, A0A0Q2XRP9)
  D-erythrose 4-phosphate + NAD(+) + H2O = 4-phospho-D-erythronate + NADH + 2 H(+) [RHEA:12056]
Step 2 of 5: 4-phosphoerythronate dehydrogenase (EC 1.1.1.290). Genes: pdxB (AMR76_04060, A0A0Q2SI93)
  4-phospho-D-erythronate + NAD(+) = (R)-3-hydroxy-2-oxo-4-phosphooxybutanoate + NADH + H(+) [RHEA:18829]
Step 3 of 5: phosphoserine transaminase (EC 2.6.1.52). Genes: serC (AMR76_13665, A0A0Q2MBW7)
  4-(phosphooxy)-L-threonine + 2-oxoglutarate = (R)-3-hydroxy-2-oxo-4-phosphooxybutanoate + L-glutamate [RHEA:16573]
  O-phospho-L-serine + 2-oxoglutarate = 3-phosphooxypyruvate + L-glutamate [RHEA:14329]
Step 4 of 5: 4-hydroxythreonine-4-phosphate dehydrogenase (EC 1.1.1.262). Genes: pdxA (AMR76_19540, A0A0Q2UUF3)
  4-(phosphooxy)-L-threonine + NAD(+) = 3-amino-2-oxopropyl phosphate + CO2 + NADH [RHEA:32275]
Step 5 of 5: pyridoxine 5'-phosphate synthase (EC 2.6.99.2). Genes: pdxJ (AMR76_15195, A0A0Q2MA25)
  3-amino-2-oxopropyl phosphate + 1-deoxy-D-xylulose 5-phosphate = pyridoxine 5'-phosphate + phosphate + 2 H2O + H(+) [RHEA:15265]
